Organism: Capsicum annuum
Source: MapMan bin assignment (PLAZA 5.0)

Genes assigned to this bin (1):
- CAN.G523.45

MapMan bin: Coenzyme metabolism > phylloquinone biosynthesis > 1,4-dihydroxy-2-naphtoate-phytyltransferase (MenA/ABC4)
Identifier: 7.14.7
Parent bin: Coenzyme metabolism > phylloquinone biosynthesis
